Organism: Natrinema hispanicum. Proteins placed by automatic annotation (unreviewed entries).

Sub-pathway: GMP from XMP (L-Gln route)
Step 1 of 1: GMP synthase (glutamine-hydrolyzing) (EC 6.3.5.2). Genes: guaAA (SAMN04488694_10133, A0A1G6JH93), guaAB (SAMN04488694_11673, A0A1G6T0W6)
  XMP + L-glutamine + ATP + H2O = GMP + L-glutamate + AMP + diphosphate + 2 H(+) [RHEA:11680]

Pathway: GMP biosynthesis (purine metabolism) in Natrinema hispanicum.
